Pathway: Ribosome - Osmia lignaria (orchard mason bee)
KEGG pathway olg03010
Organism: Osmia lignaria (orchard mason bee) (Eukaryotes > Animals > Insects > Hymenoptera)
Genes are placed on KEGG's reference pathway by orthology. The organism may not use every step.
Class: Genetic Information Processing > Translation

Genes:
- 117610277: 28S ribosomal protein S2, mitochondrial [K02967]
- 117609967: 28S ribosomal protein S5, mitochondrial isoform X1 [K02988]
- 117600861: probable 28S ribosomal protein S6, mitochondrial isoform X1 [K02990]
- 117609788: 28S ribosomal protein S7, mitochondrial [K02992]
- 117601779: 28S ribosomal protein S10, mitochondrial [K02946]
- 117600914: 30S ribosomal protein S11 [K02948]
- 117606911: 40S ribosomal protein S12, mitochondrial [K02950]
- 117602629: 28S ribosomal protein S14, mitochondrial [K02954]
- 117606447: 28S ribosomal protein S15, mitochondrial [K02956]
- 117609570: probable 28S ribosomal protein S16, mitochondrial [K02959]
- 117601148: 28S ribosomal protein S17, mitochondrial [K02961]
- 117602975: 28S ribosomal protein S18a, mitochondrial [K02963]
- 117610426: 28S ribosomal protein S18c, mitochondrial isoform X1 [K02963]
- 117601982: 28S ribosomal protein S21, mitochondrial [K02970]
- 117606448: 40S ribosomal protein S2-like [K02981]
- 117610617: 40S ribosomal protein S2-like [K02981]
- 117600006: 40S ribosomal protein S3 isoform X1 [K02985]
- 117607502: 40S ribosomal protein S3a [K02984]
- 117607029: 40S ribosomal protein S4 [K02987]
- 117602736: 40S ribosomal protein S5 isoform X1 [K02989]
- 117602475: 40S ribosomal protein S6 [K02991]
- 117607347: 40S ribosomal protein S7 [K02993]
- 117606152: 40S ribosomal protein S8 [K02995]
- 117602104: 40S ribosomal protein S8-like [K02995]
- 117604558: 40S ribosomal protein S9 [K02997]
- 117607035: 40S ribosomal protein S10-like [K02947]
- 117602789: 40S ribosomal protein S11 [K02949]
- 117611870: 40S ribosomal protein S12 [K02951]
- 117610114: 40S ribosomal protein S13 [K02953]
- 117601534: 40S ribosomal protein S14a [K02955]
- 117609878: 40S ribosomal protein S15 [K02958]
- 117608044: 40S ribosomal protein S15Aa [K02957]
- 117602853: 40S ribosomal protein S16 [K02960]
- 117602232: 40S ribosomal protein S17 [K02962]
- 117604559: 40S ribosomal protein S18 [K02964]
- 117605918: 40S ribosomal protein S19-like [K02966]
- 117608508: 40S ribosomal protein S19-like [K02966]
- 117604916: 40S ribosomal protein S20 [K02969]
- 117610896: 40S ribosomal protein S21 [K02971]
- 117610463: 40S ribosomal protein S23 [K02973]
- 117601387: 40S ribosomal protein S24 [K02974]
- 117602716: 40S ribosomal protein S25 [K02975]
- 117607173: 40S ribosomal protein S26 [K02976]
- 117608323: 40S ribosomal protein S27 [K02978]
- 117604465: ubiquitin-40S ribosomal protein S27a [K02977]
- 117607766: 40S ribosomal protein S28-like [K02979]
- 117601782: 40S ribosomal protein S28 [K02979]
- 117602835: 40S ribosomal protein S29 [K02980]
- 117606521: uncharacterized protein LOC117606521 [K02983]
- 117609388: 40S ribosomal protein SA [K02998]
- 117603691: 50S ribosomal protein L1 isoform X1 [K02863]
- 117603709: 39S ribosomal protein L2, mitochondrial [K02886]
- 117608398: 39S ribosomal protein L3, mitochondrial [K02906]
- 117601261: 39S ribosomal protein L4, mitochondrial [K02926]
- 117606340: 39S ribosomal protein L12, mitochondrial [K02935]
- 117603142: 39S ribosomal protein L9, mitochondrial isoform X1 [K02939]
- 117602852: 39S ribosomal protein L11, mitochondrial [K02867]
- 117600319: 39S ribosomal protein L13, mitochondrial [K02871]
- 117607051: 39S ribosomal protein L14, mitochondrial [K02874]
- 117606135: 39S ribosomal protein L15, mitochondrial [K02876]
- 117603187: 39S ribosomal protein L16, mitochondrial [K02878]
- 117603071: 39S ribosomal protein L17, mitochondrial [K02879]
- 117608374: 39S ribosomal protein L18, mitochondrial [K02881]
- 117608175: 39S ribosomal protein L19, mitochondrial [K02884]
- 117607326: 39S ribosomal protein L20, mitochondrial [K02887]
- 117610444: 39S ribosomal protein L21, mitochondrial [K02888]
- 117609242: 39S ribosomal protein L22, mitochondrial isoform X1 [K02890]
- 117604723: 39S ribosomal protein L23, mitochondrial [K02892]
- 117600347: probable 39S ribosomal protein L24, mitochondrial isoform X1 [K02895]
- 117601347: 39S ribosomal protein L27, mitochondrial [K02899]
- 117601825: 39S ribosomal protein L28, mitochondrial [K02902]
- 117610726: 39S ribosomal protein L30, mitochondrial [K02907]
- 117604125: 39S ribosomal protein L32, mitochondrial [K02911]
- 117605445: 39S ribosomal protein L33, mitochondrial [K02913]
- 117601139: 39S ribosomal protein L34, mitochondrial [K02914]
- 117604069: 39S ribosomal protein L35, mitochondrial [K02916]
- 117609472: 60S ribosomal protein L3 [K02925]
- 117603989: 60S ribosomal protein L4 [K02930]
- 117605435: 60S ribosomal protein L5 [K02932]
- 117602140: 60S ribosomal protein L6 [K02934]
- 117601633: 60S ribosomal protein L7 [K02937]
- 117611657: 60S ribosomal protein L7a [K02936]
- 117608592: 60S ribosomal protein L8 [K02938]
- 117604351: 60S ribosomal protein L9 [K02940]
- 117610048: 60S ribosomal protein L10 [K02866]
- 117605864: 60S ribosomal protein L10a [K02865]
- 117608412: 60S ribosomal protein L11 isoform X1 [K02868]
- 117606032: 60S ribosomal protein L12 [K02870]
- 117609357: 60S ribosomal protein L13 [K02873]
- 117600710: 60S ribosomal protein L13a [K02872]
- 117611736: 60S ribosomal protein L14 isoform X1 [K02875]
- 117607722: 60S ribosomal protein L15 [K02877]
- 117607758: 60S ribosomal protein L17 [K02880]
- 117600318: 60S ribosomal protein L18 [K02883]
- 117600952: 60S ribosomal protein L18a [K02882]
- 117604015: 60S ribosomal protein L19 [K02885]
- 117600678: 60S ribosomal protein L21 [K02889]
- 117609601: 60S ribosomal protein L22-like [K02891]
- 117609611: 60S ribosomal protein L23 [K02894]
- 117608778: 60S ribosomal protein L23a isoform X1 [K02893]
- 117609124: 60S ribosomal protein L24 [K02896]
- 117611563: probable ribosome biogenesis protein RLP24 [K02896]
- 117604187: 60S ribosomal protein L26 [K02898]
- 117605250: 60S ribosomal protein L27 [K02901]
- 117607472: 60S ribosomal protein L27a [K02900]
- 117601601: 60S ribosomal protein L28 isoform X1 [K02903]
- 117605034: 60S ribosomal protein L29-1 [K02905]
- 117608434: 60S ribosomal protein L30 [K02908]
- 117606394: 60S ribosomal protein L31 [K02910]
- 117602382: 60S ribosomal protein L32 [K02912]
- 117604325: 60S ribosomal protein L34-like [K02915]
- 117606780: 60S ribosomal protein L35 [K02918]
- 117600827: 60S ribosomal protein L35a [K02917]
- 117609032: 60S ribosomal protein L36 [K02920]
- 117606467: 60S ribosomal protein L37 [K02922]
- 117608008: 60S ribosomal protein L37a [K02921]
- 117608999: 60S ribosomal protein L38 [K02923]
- 117609244: 60S ribosomal protein L39 [K02924]
- 117607709: ubiquitin-60S ribosomal protein L40 [K02927]
- 117601539: 60S ribosomal protein L44 [K02929]
- 117605947: 60S acidic ribosomal protein P0 [K02941]
- 117607091: 60S acidic ribosomal protein P1 [K02942]
- 117604991: 60S acidic ribosomal protein P2 [K02943]
